Organism: Xanthomonas hyacinthi. Proteins placed by automatic annotation (unreviewed entries).

Sub-pathway: S-adenosyl-L-methionine from L-methionine
Step 1 of 1: methionine adenosyltransferase (EC 2.5.1.6). Genes: metK (XhyaCFBP1156_05285, A0A2S7F067)
  L-methionine + ATP + H2O = S-adenosyl-L-methionine + phosphate + diphosphate [RHEA:21080]

Pathway: S-adenosyl-L-methionine biosynthesis (amino-acid biosynthesis) in Xanthomonas hyacinthi.
